Organism: Zostera marina
Source: MapMan bin assignment (PLAZA 5.0)

Genes assigned to this bin (1):
- Zosma06g26360

MapMan bin: RNA processing > RNA modification > tRNA methylation > TRM8-TRM82 tRNA guanosine-methyltransferase complex > component TRM82
Identifier: 16.5.7.3.2
Parent bin: RNA processing > RNA modification > tRNA methylation > TRM8-TRM82 tRNA guanosine-methyltransferase complex
